Lysine biosynthesis - Corallococcus macrosporus HW-1
KEGG pathway mfu00300
Organism: Corallococcus macrosporus HW-1 (Prokaryotes > Bacteria > Myxococcota > Corallococcus)
Projected from a reference pathway through KEGG orthologs, so not all of it need apply to this organism.
Class: Metabolism > Amino acid metabolism

Lysine biosynthesis, succinyl-DAP pathway, aspartate => lysine (module M00016, complete in this genome)
1) L-Aspartate => 4-Phospho-L-aspartate. ATP + L-Aspartate <=> ADP + 4-Phospho-L-aspartate (R00480, EC 2.7.2.4). Catalysed by aspartate kinase: LILAB_32345, LILAB_25075; bifunctional aspartokinase / homoserine dehydrogenase 1: LILAB_03830, LILAB_03835, LILAB_19100.
2) 4-Phospho-L-aspartate => L-Aspartate 4-semialdehyde. L-Aspartate 4-semialdehyde + Orthophosphate + NADP+ <=> 4-Phospho-L-aspartate + NADPH + H+ (R02291, EC 1.2.1.11). Catalysed by aspartate-semialdehyde dehydrogenase: LILAB_20475, LILAB_23000.
3) L-Aspartate 4-semialdehyde => (2S,4S)-4-Hydroxy-2,3,4,5-tetrahydrodipicolinate. L-Aspartate 4-semialdehyde + Pyruvate <=> (2S,4S)-4-Hydroxy-2,3,4,5-tetrahydrodipicolinate + H2O (R10147, EC 4.3.3.7). Catalysed by 4-hydroxy-tetrahydrodipicolinate synthase: LILAB_16630.
4) (2S,4S)-4-Hydroxy-2,3,4,5-tetrahydrodipicolinate => 2,3,4,5-Tetrahydrodipicolinate. 2,3,4,5-Tetrahydrodipicolinate + NAD+ + H2O <=> (2S,4S)-4-Hydroxy-2,3,4,5-tetrahydrodipicolinate + NADH + H+ (R04198, EC 1.17.1.8). Catalysed by 4-hydroxy-tetrahydrodipicolinate reductase: LILAB_16635. Alternatively: 2,3,4,5-Tetrahydrodipicolinate + NADP+ + H2O <=> (2S,4S)-4-Hydroxy-2,3,4,5-tetrahydrodipicolinate + NADPH + H+ (R04199, EC 1.17.1.8). Catalysed by 4-hydroxy-tetrahydrodipicolinate reductase: LILAB_16635.
5) 2,3,4,5-Tetrahydrodipicolinate => N-Succinyl-2-L-amino-6-oxoheptanedioate. Succinyl-CoA + 2,3,4,5-Tetrahydrodipicolinate + H2O <=> CoA + N-Succinyl-2-L-amino-6-oxoheptanedioate (R04365, EC 2.3.1.117). Catalysed by 2,3,4,5-tetrahydropyridine-2,6-dicarboxylate N-succinyltransferase: dapD (LILAB_12570).
6) N-Succinyl-2-L-amino-6-oxoheptanedioate <=> N-Succinyl-LL-2,6-diaminoheptanedioate. N-Succinyl-LL-2,6-diaminoheptanedioate + 2-Oxoglutarate <=> N-Succinyl-2-L-amino-6-oxoheptanedioate + L-Glutamate (R04475, EC 2.6.1.17). Catalysed by acetylornithine/N-succinyldiaminopimelate aminotransferase: LILAB_22815, LILAB_34750; N-succinyldiaminopimelate aminotransferase: LILAB_26930.
7) N-Succinyl-LL-2,6-diaminoheptanedioate => LL-2,6-Diaminoheptanedioate. N-Succinyl-LL-2,6-diaminoheptanedioate + H2O <=> Succinate + LL-2,6-Diaminoheptanedioate (R02734, EC 3.5.1.18). Catalysed by succinyl-diaminopimelate desuccinylase: LILAB_12580.
8) LL-2,6-Diaminoheptanedioate <=> meso-2,6-Diaminoheptanedioate (R02735, EC 5.1.1.7). Catalysed by diaminopimelate epimerase: LILAB_33150.
9) meso-2,6-Diaminoheptanedioate => L-Lysine. meso-2,6-Diaminoheptanedioate <=> L-Lysine + CO2 (R00451, EC 4.1.1.20). Catalysed by diaminopimelate decarboxylase: LILAB_16625, LILAB_19495.

Further reactions
* 2-Oxoadipate <=> L-2-Aminoadipate. L-2-Aminoadipate + 2-Oxoglutarate <=> 2-Oxoadipate + L-Glutamate (R01939, EC 2.6.1.39). Catalysed by 2-aminoadipate transaminase: LILAB_07675.
* LysW-gamma-L-alpha-aminoadipyl 6-phosphate => LysW-gamma-L-alpha-aminoadipate 6-semialdehyde. LysW-gamma-L-alpha-aminoadipyl 6-phosphate + NADPH + H+ <=> LysW-gamma-L-alpha-aminoadipate 6-semialdehyde + NADP+ + Orthophosphate (R09777, EC 1.2.1.103). Catalysed by [amino group carrier protein]-6-phospho-L-2-aminoadipate/5-phospho-L-glutamate reductase: LILAB_33480.
* meso-2,6-Diaminoheptanedioate => UDP-N-acetylmuramoyl-L-alanyl-gamma-D-glutamyl-meso-2,6-diaminopimelate. ATP + UDP-N-acetylmuramoyl-L-alanyl-D-glutamate + meso-2,6-Diaminoheptanedioate <=> ADP + Orthophosphate + UDP-N-acetylmuramoyl-L-alanyl-gamma-D-glutamyl-meso-2,6-diaminopimelate (R02788, EC 6.3.2.13). Catalysed by UDP-N-acetylmuramoyl-L-alanyl-D-glutamate--2,6-diaminopimelate ligase: LILAB_35510.
* UDP-N-acetylmuramoyl-L-alanyl-gamma-D-glutamyl-meso-2,6-diaminopimelate => UDP-N-acetylmuramoyl-L-alanyl-D-glutamyl-6-carboxy-L-lysyl-D-alanyl-D-alanine. ATP + UDP-N-acetylmuramoyl-L-alanyl-gamma-D-glutamyl-meso-2,6-diaminopimelate + D-Alanyl-D-alanine <=> ADP + Orthophosphate + UDP-N-acetylmuramoyl-L-alanyl-D-glutamyl-6-carboxy-L-lysyl-D-alanyl-D-alanine (R04617, EC 6.3.2.10). Catalysed by UDP-N-acetylmuramoyl-tripeptide--D-alanyl-D-alanine ligase: LILAB_35505.
* L-Homoserine <=> L-Aspartate 4-semialdehyde. L-Homoserine + NAD+ <=> L-Aspartate 4-semialdehyde + NADH + H+ (R01773, EC 1.1.1.3). Catalysed by bifunctional aspartokinase / homoserine dehydrogenase 1: LILAB_03830, LILAB_03835, LILAB_19100.
* L-Homoserine <=> L-Aspartate 4-semialdehyde. L-Homoserine + NADP+ <=> L-Aspartate 4-semialdehyde + NADPH + H+ (R01775, EC 1.1.1.3). Catalysed by bifunctional aspartokinase / homoserine dehydrogenase 1: LILAB_03830, LILAB_03835, LILAB_19100.

Compounds on the reference map, across all species
Acetyl-CoA; 2-Oxoglutarate; L-Lysine; L-Aspartate; L-Homoserine; 2-Oxoadipate; L-Aspartate 4-semialdehyde; N6-(L-1,3-Dicarboxypropyl)-L-lysine; LL-2,6-Diaminoheptanedioate; meso-2,6-Diaminoheptanedioate; L-2-Aminoadipate; (R)-2-Hydroxybutane-1,2,4-tricarboxylate; 4-Phospho-L-aspartate; L-2-Amino-6-oxoheptanedioate; 2,3,4,5-Tetrahydrodipicolinate; (Z)-But-1-ene-1,2,4-tricarboxylate; L-2-Aminoadipate 6-semialdehyde; N6-Acetyl-LL-2,6-diaminoheptanedioate; N-Succinyl-LL-2,6-diaminoheptanedioate; N-Succinyl-2-L-amino-6-oxoheptanedioate; UDP-N-acetylmuramoyl-L-alanyl-gamma-D-glutamyl-meso-2,6-diaminopimelate; UDP-N-acetylmuramoyl-L-alanyl-D-glutamyl-6-carboxy-L-lysyl-D-alanyl-D-alanine; alpha-Aminoadipoyl-S-acyl enzyme; N-Acetyl-L-2-amino-6-oxopimelate; L-2-Aminoadipate adenylate; Homoisocitrate; L-Pyrrolysine; LysW-gamma-L-alpha-aminoadipate; LysW-gamma-L-alpha-aminoadipyl 6-phosphate; LysW-gamma-L-alpha-aminoadipate 6-semialdehyde; LysW-gamma-L-lysine; (2S,4S)-4-Hydroxy-2,3,4,5-tetrahydrodipicolinate; (2R,3R)-3-Methylornithine; (2R,3R)-3-Methylornithinyl-N6-lysine; (2R,3R)-3-Methylglutamyl-5-semialdehyde-N6-lysine

Modules complete in this genome
* Lysine biosynthesis, succinyl-DAP pathway, aspartate => lysine (M00016)

Related pathways
* Glycolysis / Gluconeogenesis; Citrate cycle (TCA cycle); Alanine, aspartate and glutamate metabolism; Glycine, serine and threonine metabolism; Lysine degradation; Peptidoglycan biosynthesis; Pyruvate metabolism
